LPS lipid A biosynthesis in Erysipelothrix inopinata

Class: Bacterial outer membrane biogenesis. Proteins placed by automatic annotation (unreviewed entries).

Member: glucosamine-1-phosphate N-acetyltransferase (EC 2.3.1.157); UDP-N-acetylglucosamine diphosphorylase (EC 2.7.7.23). Genes: glmU (H9L01_02650, A0A7G9S0A9)
  alpha-D-glucosamine 1-phosphate + acetyl-CoA = N-acetyl-alpha-D-glucosamine 1-phosphate + CoA + H(+) [RHEA:13725]
  N-acetyl-alpha-D-glucosamine 1-phosphate + UTP + H(+) = UDP-N-acetyl-alpha-D-glucosamine + diphosphate [RHEA:13509]
